A KEGG organism pathway
Organism: Petroclostridium sp. X23 (Prokaryotes > Bacteria > Clostridia > Petroclostridium)
Genes are placed on KEGG's reference pathway by orthology. The organism may not use every step.

Reaction sequence 1 (genes listed for only part of it):
(1) L-Glutamate => 4-Aminobutanoate. Reaction R00261. No gene is listed for this step.
(2) 4-Aminobutanoate <=> Succinate semialdehyde. 4-Aminobutanoate + 2-Oxoglutarate <=> Succinate semialdehyde + L-Glutamate (R01648, EC 2.6.1.19). Catalysed by 4-aminobutyrate aminotransferase: QKW49_10990.
(3) Succinate semialdehyde => Succinate. Succinate semialdehyde + NAD+ + H2O <=> Succinate + NADH + H+ (R00713, EC 1.2.1.16). Catalysed by succinate-semialdehyde dehydrogenase / glutarate-semialdehyde dehydrogenase: QKW49_20225. Alternatively: Succinate semialdehyde + NADP+ + H2O <=> Succinate + NADPH + H+ (R00714, EC 1.2.1.16, 1.2.1.79). Catalysed by succinate-semialdehyde dehydrogenase / glutarate-semialdehyde dehydrogenase: QKW49_20225.

Further reactions:
L-Glutamate <=> Ammonia + 2-Oxoglutarate. L-Glutamate + NAD+ + H2O <=> 2-Oxoglutarate + Ammonia + NADH + H+ (R00243, EC 1.4.1.2). Catalysed by glutamate dehydrogenase: QKW49_24225.
L-Glutamate <=> Ammonia + 2-Oxoglutarate. L-Glutamate + NADP+ + H2O <=> 2-Oxoglutarate + Ammonia + NADPH + H+ (R00248, EC 1.4.1.13, 1.4.1.4). Catalysed by glutamate dehydrogenase (NADP+): gdhA (QKW49_11710); glutamate synthase (NADPH) large chain: gltB (QKW49_11705); glutamate synthase (NADPH) small chain: gltA (QKW49_09945), QKW49_11700.
L-Glutamine + 2-Oxoglutarate => L-Glutamate. 2 L-Glutamate + NADP+ <=> L-Glutamine + 2-Oxoglutarate + NADPH + H+ (R00114, EC 1.4.1.13). Catalysed by glutamate synthase (NADPH) large chain: gltB; glutamate synthase (NADPH) small chain: gltA, QKW49_11700.
L-Glutamate => L-Glutamine. ATP + L-Glutamate + Ammonia <=> ADP + Orthophosphate + L-Glutamine (R00253, EC 6.3.1.2). Catalysed by glutamine synthetase: QKW49_06010, glnA (QKW49_11690).
L-Glutamine => Ammonia + L-Glutamate. L-Glutamine + H2O <=> L-Glutamate + Ammonia (R00256, EC 6.3.5.5). Catalysed by carbamoyl-phosphate synthase large subunit: carB (QKW49_01875), carB (QKW49_21790); carbamoyl-phosphate synthase small subunit: QKW49_01880, carA (QKW49_21795).
L-Glutamine => Carbamoyl phosphate. 2 ATP + L-Glutamine + HCO3- + H2O <=> 2 ADP + Orthophosphate + L-Glutamate + Carbamoyl phosphate (R00575, EC 6.3.5.5). Catalysed by carbamoyl-phosphate synthase large subunit: carB; carbamoyl-phosphate synthase small subunit: QKW49_01880, carA.
L-Glutamine => D-Glucosamine 6-phosphate. L-Glutamine + D-Fructose 6-phosphate <=> L-Glutamate + D-Glucosamine 6-phosphate (R00768, EC 2.6.1.16). Catalysed by glutamine---fructose-6-phosphate transaminase (isomerizing): glmS (QKW49_10935).
L-Glutamine => 5-Phosphoribosylamine. 5-Phosphoribosylamine + Diphosphate + L-Glutamate <=> L-Glutamine + 5-Phospho-alpha-D-ribose 1-diphosphate + H2O (R01072, EC 2.4.2.14). Catalysed by amidophosphoribosyltransferase: purF (QKW49_20650).
Pyruvate => L-Alanine. L-Alanine + NAD+ + H2O <=> Pyruvate + Ammonia + NADH + H+ (R00396, EC 1.4.1.1). Catalysed by alanine dehydrogenase: ald (QKW49_02265).
L-Aspartate <=> Oxaloacetate. L-Aspartate + 2-Oxoglutarate <=> Oxaloacetate + L-Glutamate (R00355, EC 2.6.1.1). Catalysed by aspartate aminotransferase: QKW49_01290, QKW49_24230.
L-Aspartate => Oxaloacetate. L-Aspartate + H2O + Oxygen <=> Oxaloacetate + Ammonia + Hydrogen peroxide (R00357, EC 1.4.3.16). Catalysed by L-aspartate oxidase: nadB (QKW49_20715).
L-Asparagine => L-Aspartate. L-Asparagine + H2O <=> L-Aspartate + Ammonia (R00485, EC 3.5.1.1). Catalysed by L-asparaginase: QKW49_15015, QKW49_20875, QKW49_24250.
L-Aspartate => Fumarate. L-Aspartate <=> Fumarate + Ammonia (R00490, EC 4.3.1.1). Catalysed by aspartate ammonia-lyase: QKW49_20400.
L-Aspartate <=> L-Asparagine. ATP + L-Aspartate + L-Glutamine + H2O <=> AMP + Diphosphate + L-Asparagine + L-Glutamate (R00578, EC 6.3.5.4). Catalysed by asparagine synthase (glutamine-hydrolysing): asnB (QKW49_14840).
L-Aspartate => N6-(1,2-Dicarboxyethyl)-AMP. GTP + IMP + L-Aspartate <=> GDP + Orthophosphate + N6-(1,2-Dicarboxyethyl)-AMP (R01135, EC 6.3.4.4). Catalysed by adenylosuccinate synthase: QKW49_12170.
N6-(1,2-Dicarboxyethyl)-AMP => Fumarate. N6-(1,2-Dicarboxyethyl)-AMP <=> Fumarate + AMP (R01083, EC 4.3.2.2). Catalysed by adenylosuccinate lyase: purB (QKW49_01295).
L-Aspartate => N-Carbamoyl-L-aspartate. Carbamoyl phosphate + L-Aspartate <=> Orthophosphate + N-Carbamoyl-L-aspartate (R01397, EC 2.1.3.2). Catalysed by aspartate carbamoyltransferase catalytic subunit: QKW49_01895.
L-Aspartate => N-(L-Arginino)succinate. ATP + L-Citrulline + L-Aspartate <=> AMP + Diphosphate + N-(L-Arginino)succinate (R01954, EC 6.3.4.5). Catalysed by argininosuccinate synthase: QKW49_05530.
N-(L-Arginino)succinate => Fumarate. N-(L-Arginino)succinate <=> Fumarate + L-Arginine (R01086, EC 4.3.2.1). Catalysed by argininosuccinate lyase: argH (QKW49_05535), QKW49_09550, QKW49_09555, argH (QKW49_20785), argH (QKW49_20855).

This pathway is Alanine, aspartate and glutamate metabolism - Petroclostridium sp. X23.
KEGG pathway petr00250
Class: Metabolism > Amino acid metabolism
